Organism: Flavobacterium terrae. Proteins placed by automatic annotation (unreviewed entries).

Member: N-acetylmuramic acid 6-phosphate etherase (EC 4.2.1.126). Genes: murQ (SAMN05444363_2031, A0A1M6EYJ5)
  N-acetyl-D-muramate 6-phosphate + H2O = N-acetyl-D-glucosamine 6-phosphate + (R)-lactate [RHEA:26410]

Pathway: N-acetylmuramate degradation (amino-sugar metabolism) in Flavobacterium terrae.
